Steroid biosynthesis in Ibidorhyncha struthersii

Class: Lipid metabolism. Proteins placed by automatic annotation (unreviewed entries).

Other members. Genes: Cyp17a1 (IBISTR_R10474, A0A7K7UA57)
